Pathway: Virion - Hepatitis viruses - Aspergillus puulaauensis
KEGG pathway apuu03272
Organism: Aspergillus puulaauensis (Eukaryotes > Fungi > Ascomycetes > Eurotiomycetes)
Projected from a reference pathway through KEGG orthologs, so not all of it need apply to this organism.
Class: Genetic Information Processing > Information processing in viruses

Genes:
* DPP4 (APUU_51489S): diacylglycerol pyrophosphate phosphatase [K01278; EC 3.4.14.5]
* APUU_30218A: uncharacterized protein [K12183]
* SNF7 (APUU_60487A): ESCRT-III subunit protein snf7 [K12194]
* VPS4 (APUU_30467A): vacuolar protein sorting-associated protein 4 [K12196]
* DID2 (APUU_50278A): vacuolar-sorting protein SNF7 [K12197]
* RIM20 (APUU_70524S): pH-response regulator protein PalA/rim20 [K12200]
* APUU_20259A: uncharacterized protein [K15053]
